One subsystem of EMBL GEMs Methyloceanibacter caenitepidi Gela4, a genome-scale metabolic model of Methyloceanibacter caenitepidi Gela4: 129 reactions and 18 genes.
The model file names no subsystems; reactions are grouped by the subsystem or pathway that their identifiers have in BiGG, VMH, KEGG or MetaCyc, so a group may be only a fragment of its pathway.

1. Acyl-(acyl carrier protein):phosphate acyltransferase (C12:0)
   Dodecanoyl-ACP (n-C12:0ACP) + H+ + Phosphate => Acyl carrier protein + Dodecanoly-phosphate (n-C12:0)  (cytosol)
   Genes: WP_045366964.1 or (WP_045366964.1 and WP_045367288.1)

2. Acyl-phosphate:glycerol-3-phosphate acyltransferase (C12:0)
   Dodecanoly-phosphate (n-C12:0) + Glycerol 3-phosphate => 1-dodecanoyl-sn-glycerol 3-phosphate + H+ + Phosphate  (cytosol)
   Genes: WP_045369978.1

3. 1-tetradecanoyl-sn-glycerol 3-phosphate O-acyltransferase (n-C12:0), EC 2.3.1.51
   1-dodecanoyl-sn-glycerol 3-phosphate + Dodecanoyl-ACP (n-C12:0ACP) => Acyl carrier protein + 1,2-didodecanoyl-sn-glycerol 3-phosphate  (cytosol)
   Genes: WP_045363229.1

4. CDP-diacylglycerol synthetase (n-C12:0), EC 2.7.7.41
   CTP + H+ + 1,2-didodecanoyl-sn-glycerol 3-phosphate => CDP-1,2-didodecanoylglycerol + Diphosphate  (cytosol)
   Genes: WP_045369094.1 or WP_082025791.1

5. Phosphatidylglycerol synthase (n-C12:0), EC 2.7.8.5
   CDP-1,2-didodecanoylglycerol + Glycerol 3-phosphate => CMP + H+ + Phosphatidylglycerophosphate (didodecanoyl, n-C12:0)  (cytosol)
   Genes: WP_082025632.1 or WP_082025663.1

6. Phosphatidylglycerol phosphate phosphatase (n-C14:0), EC 3.1.3.27
   H2O + Phosphatidylglycerophosphate (didodecanoyl, n-C12:0) => Phosphatidylglycerol (didodecanoyl, n-C12:0) + Phosphate  (cytosol)

7. Phosphatidylserine syntase (n-C12:0), EC 2.7.8.8
   CDP-1,2-didodecanoylglycerol + L-Serine => CMP + H+ + Phosphatidylserine (didodecanoyl, n-C12:0)  (cytosol)

8. Phosphatidylserine decarboxylase (n-C12:0), EC 4.1.1.65
   H+ + Phosphatidylserine (didodecanoyl, n-C12:0) => CO2 + Phosphatidylethanolamine (didodecanoyl, n-C12:0)  (cytosol)
   Genes: WP_045367853.1

9. Phosphatidate phosphatase (n-C12:0)
   H2O + 1,2-didodecanoyl-sn-glycerol 3-phosphate => 1,2-Diacyl-sn-glycerol (didodecanoyl, n-C12:0) + Phosphate  (cytosol)

10. Diacylglycerol kinase (n-C12:0)
   1,2-Diacyl-sn-glycerol (didodecanoyl, n-C12:0) + ATP => ADP + H+ + 1,2-didodecanoyl-sn-glycerol 3-phosphate  (cytosol)
   Genes: WP_082025810.1

11. Acylphosphatase (C12:0)
   Dodecanoly-phosphate (n-C12:0) + H2O => Dodecanoate (n-C12:0) + 2 H+ + Phosphate  (cytosol)
   Genes: WP_082025795.1

12. Acyl-(acyl carrier protein):phosphate acyltransferase (C14:0)
   H+ + Myristoyl-ACP (n-C14:0ACP) + Phosphate => Acyl carrier protein + Tetradecanoyl-phosphate (n-C14:0)  (cytosol)
   Genes: WP_045366964.1 or (WP_045366964.1 and WP_045367288.1)

13. Acyl-phosphate:glycerol-3-phosphate acyltransferase (C14:0)
   Glycerol 3-phosphate + Tetradecanoyl-phosphate (n-C14:0) => 1-tetradecanoyl-sn-glycerol 3-phosphate + H+ + Phosphate  (cytosol)
   Genes: WP_045369978.1

14. 1-tetradecanoyl-sn-glycerol 3-phosphate O-acyltransferase (n-C14:0), EC 2.3.1.51
   1-tetradecanoyl-sn-glycerol 3-phosphate + Myristoyl-ACP (n-C14:0ACP) => Acyl carrier protein + 1,2-ditetradecanoyl-sn-glycerol 3-phosphate  (cytosol)
   Genes: WP_045363229.1

15. CDP-diacylglycerol synthetase (n-C14:0), EC 2.7.7.41
   CTP + H+ + 1,2-ditetradecanoyl-sn-glycerol 3-phosphate => CDP-1,2-ditetradecanoylglycerol + Diphosphate  (cytosol)
   Genes: WP_045369094.1 or WP_082025791.1

16. Phosphatidylglycerol synthase (n-C14:0)
   CDP-1,2-ditetradecanoylglycerol + Glycerol 3-phosphate => CMP + H+ + Phosphatidylglycerophosphate (ditetradecanoyl, n-C14:0)  (cytosol)
   Genes: WP_082025632.1 or WP_082025663.1

17. Phosphatidylglycerol phosphate phosphatase (n-C14:0)
   H2O + Phosphatidylglycerophosphate (ditetradecanoyl, n-C14:0) => Phosphatidylglycerol (ditetradecanoyl, n-C14:0) + Phosphate  (cytosol)

18. Phosphatidylserine syntase (n-C14:0)
   CDP-1,2-ditetradecanoylglycerol + L-Serine => CMP + H+ + Phosphatidylserine (ditetradecanoyl, n-C14:0)  (cytosol)

19. Phosphatidylserine decarboxylase (n-C14:0)
   H+ + Phosphatidylserine (ditetradecanoyl, n-C14:0) => CO2 + Phosphatidylethanolamine (ditetradecanoyl, n-C14:0)  (cytosol)
   Genes: WP_045367853.1

20. Phosphatidate phosphatase (n-C14:0)
   H2O + 1,2-ditetradecanoyl-sn-glycerol 3-phosphate => 1,2-Diacyl-sn-glycerol (ditetradecanoyl, n-C14:0) + Phosphate  (cytosol)

21. Diacylglycerol kinase (n-C14:0)
   1,2-Diacyl-sn-glycerol (ditetradecanoyl, n-C14:0) + ATP => ADP + H+ + 1,2-ditetradecanoyl-sn-glycerol 3-phosphate  (cytosol)
   Genes: WP_082025810.1

22. Acylphosphatase (C14:0)
   H2O + Tetradecanoyl-phosphate (n-C14:0) => 2 H+ + Phosphate + Tetradecanoate (n-C14:0)  (cytosol)
   Genes: WP_082025795.1

23. Acyl-(acyl carrier protein):phosphate acyltransferase (C14:1)
   H+ + Phosphate + Cis-tetradec-7-enoyl-[acyl-carrier protein] (n-C14:1) => Acyl carrier protein + Tetradecanoyl-phosphate (n-C14:1)  (cytosol)
   Genes: WP_045366964.1 or (WP_045366964.1 and WP_045367288.1)

24. Acyl-phosphate:glycerol-3-phosphate acyltransferase (C14:1)
   Glycerol 3-phosphate + Tetradecanoyl-phosphate (n-C14:1) => 1-tetradec-7-enoyl-sn-glycerol 3-phosphate + H+ + Phosphate  (cytosol)
   Genes: WP_045369978.1

25. 1-tetradec-7-enoyl-sn-glycerol 3-phosphate O-acyltransferase (n-C14:1), EC 2.3.1.51
   1-tetradec-7-enoyl-sn-glycerol 3-phosphate + Cis-tetradec-7-enoyl-[acyl-carrier protein] (n-C14:1) => Acyl carrier protein + 1,2-ditetradec-7-enoyl-sn-glycerol 3-phosphate  (cytosol)
   Genes: WP_045363229.1

26. CDP-diacylglycerol synthetase (n-C14:1), EC 2.7.7.41
   CTP + H+ + 1,2-ditetradec-7-enoyl-sn-glycerol 3-phosphate => CDP-1,2-ditetradec-7-enoylglycerol + Diphosphate  (cytosol)
   Genes: WP_045369094.1 or WP_082025791.1

27. Phosphatidylglycerol synthase (n-C14:1)
   CDP-1,2-ditetradec-7-enoylglycerol + Glycerol 3-phosphate => CMP + H+ + Phosphatidylglycerophosphate (ditetradec-7-enoyl, n-C14:1)  (cytosol)
   Genes: WP_082025632.1 or WP_082025663.1

28. Phosphatidylglycerol phosphate phosphatase (n-C14:1)
   H2O + Phosphatidylglycerophosphate (ditetradec-7-enoyl, n-C14:1) => Phosphatidylglycerol (ditetradec-7-enoyl, n-C14:1) + Phosphate  (cytosol)

29. Phosphatidylserine syntase (n-C14:1)
   CDP-1,2-ditetradec-7-enoylglycerol + L-Serine => CMP + H+ + Phosphatidylserine (ditetradec-7-enoyl, n-C14:1)  (cytosol)

30. Phosphatidylserine decarboxylase (n-C14:1)
   H+ + Phosphatidylserine (ditetradec-7-enoyl, n-C14:1) => CO2 + Phosphatidylethanolamine (ditetradec-7-enoyl, n-C14:1)  (cytosol)
   Genes: WP_045367853.1

31. Phosphatidate phosphatase (n-C14:1)
   H2O + 1,2-ditetradec-7-enoyl-sn-glycerol 3-phosphate => 1,2-Diacyl-sn-glycerol (ditetradec-7-enoyl, n-C14:1) + Phosphate  (cytosol)

32. Diacylglycerol kinase (n-C14:1)
   1,2-Diacyl-sn-glycerol (ditetradec-7-enoyl, n-C14:1) + ATP => ADP + H+ + 1,2-ditetradec-7-enoyl-sn-glycerol 3-phosphate  (cytosol)
   Genes: WP_082025810.1

33. Acylphosphatase (C14:1)
   H2O + Tetradecanoyl-phosphate (n-C14:1) => 2 H+ + Phosphate + Tetradecenoate (n-C14:1)  (cytosol)
   Genes: WP_082025795.1

34. Acyl-(acyl carrier protein):phosphate acyltransferase (C16:0)
   H+ + Palmitoyl-ACP (n-C16:0ACP) + Phosphate => Acyl carrier protein + Hexadecanoyl-phosphate (n-C16:0)  (cytosol)
   Genes: WP_045366964.1 or (WP_045366964.1 and WP_045367288.1)

35. Acyl-phosphate:glycerol-3-phosphate acyltransferase (C16:0)
   Glycerol 3-phosphate + Hexadecanoyl-phosphate (n-C16:0) => 1-hexadecanoyl-sn-glycerol 3-phosphate + H+ + Phosphate  (cytosol)
   Genes: WP_045369978.1

36. 1-hexadecanoyl-sn-glycerol 3-phosphate O-acyltransferase (n-C16:0), EC 2.3.1.51
   1-hexadecanoyl-sn-glycerol 3-phosphate + Palmitoyl-ACP (n-C16:0ACP) => Acyl carrier protein + 1,2-dihexadecanoyl-sn-glycerol 3-phosphate  (cytosol)
   Genes: WP_045363229.1 or WP_045363277.1

37. CDP-diacylglycerol synthetase (n-C16:0), EC 2.7.7.41
   CTP + H+ + 1,2-dihexadecanoyl-sn-glycerol 3-phosphate => CDP-1,2-dihexadecanoylglycerol + Diphosphate  (cytosol)
   Genes: WP_045369094.1 or WP_082025791.1

38. Phosphatidylglycerol synthase (n-C16:0), EC 2.7.8.5
   CDP-1,2-dihexadecanoylglycerol + Glycerol 3-phosphate => CMP + H+ + Phosphatidylglycerophosphate (dihexadecanoyl, n-C16:0)  (cytosol)
   Genes: WP_082025632.1 or WP_082025663.1

39. Phosphatidylglycerol phosphate phosphatase (n-C16:0), EC 3.1.3.27
   H2O + Phosphatidylglycerophosphate (dihexadecanoyl, n-C16:0) => Phosphatidylglycerol (dihexadecanoyl, n-C16:0) + Phosphate  (cytosol)

40. Phosphatidylserine syntase (n-C16:0), EC 2.7.8.8
   CDP-1,2-dihexadecanoylglycerol + L-Serine => CMP + H+ + Phosphatidylserine (dihexadecanoyl, n-C16:0)  (cytosol)
   Genes: WP_082025637.1

41. Phosphatidylserine decarboxylase (n-C16:0), EC 4.1.1.65
   H+ + Phosphatidylserine (dihexadecanoyl, n-C16:0) => CO2 + Phosphatidylethanolamine (dihexadecanoyl, n-C16:0)  (cytosol)
   Genes: WP_045367853.1

42. Phosphatidate phosphatase (n-C16:0), EC 3.1.3.4
   H2O + 1,2-dihexadecanoyl-sn-glycerol 3-phosphate => 1,2-Diacyl-sn-glycerol (dihexadecanoyl, n-C16:0) + Phosphate  (cytosol)

43. Diacylglycerol kinase (n-C16:0), EC 2.7.1.107
   1,2-Diacyl-sn-glycerol (dihexadecanoyl, n-C16:0) + ATP => ADP + H+ + 1,2-dihexadecanoyl-sn-glycerol 3-phosphate  (cytosol)
   Genes: WP_082025810.1

44. Acylphosphatase (C16:0)
   H2O + Hexadecanoyl-phosphate (n-C16:0) => 2 H+ + Hexadecanoate (n-C16:0) + Phosphate  (cytosol)
   Genes: WP_082025795.1

45. Acyl-(acyl carrier protein):phosphate acyltransferase (C16:1)
   H+ + Cis-hexadec-9-enoyl-[acyl-carrier protein] (n-C16:1) + Phosphate => Acyl carrier protein + Hexadecanoyl-phosphate (n-C16:1)  (cytosol)
   Genes: WP_045366964.1 or (WP_045366964.1 and WP_045367288.1)

46. Acyl-phosphate:glycerol-3-phosphate acyltransferase (C16:1)
   Glycerol 3-phosphate + Hexadecanoyl-phosphate (n-C16:1) => 1-hexadec-9-enoyl-sn-glycerol 3-phosphate + H+ + Phosphate  (cytosol)
   Genes: WP_045369978.1

47. 1-hexadec-7-enoyl-sn-glycerol 3-phosphate O-acyltransferase (n-C16:1), EC 2.3.1.51
   1-hexadec-9-enoyl-sn-glycerol 3-phosphate + Cis-hexadec-9-enoyl-[acyl-carrier protein] (n-C16:1) => Acyl carrier protein + 1,2-dihexadec-9-enoyl-sn-glycerol 3-phosphate  (cytosol)
   Genes: WP_045363229.1

48. CDP-diacylglycerol synthetase (n-C16:1), EC 2.7.7.41
   CTP + H+ + 1,2-dihexadec-9-enoyl-sn-glycerol 3-phosphate => CDP-1,2-dihexadec-9-enoylglycerol + Diphosphate  (cytosol)
   Genes: WP_045369094.1 or WP_082025791.1

49. Phosphatidylglycerol synthase (n-C16:1), EC 2.7.8.5
   CDP-1,2-dihexadec-9-enoylglycerol + Glycerol 3-phosphate => CMP + H+ + Phosphatidylglycerophosphate (dihexadec-9-enoyl, n-C16:1)  (cytosol)
   Genes: WP_082025632.1 or WP_082025663.1

50. Phosphatidylglycerol phosphate phosphatase (n-C16:1), EC 3.1.3.27
   H2O + Phosphatidylglycerophosphate (dihexadec-9-enoyl, n-C16:1) => Phosphatidylglycerol (dihexadec-9-enoyl, n-C16:1) + Phosphate  (cytosol)

51. Phosphatidylserine syntase (n-C16:1), EC 2.7.8.8
   CDP-1,2-dihexadec-9-enoylglycerol + L-Serine => CMP + H+ + Phosphatidylserine (dihexadec-9-enoyl, n-C16:1)  (cytosol)

52. Phosphatidylserine decarboxylase (n-C16:1), EC 4.1.1.65
   H+ + Phosphatidylserine (dihexadec-9-enoyl, n-C16:1) => CO2 + Phosphatidylethanolamine (dihexadec-9enoyl, n-C16:1)  (cytosol)
   Genes: WP_045367853.1

53. Phosphatidate phosphatase (n-C16:1)
   H2O + 1,2-dihexadec-9-enoyl-sn-glycerol 3-phosphate => 1,2-Diacyl-sn-glycerol (dihexadec-9-enoyl, n-C16:1) + Phosphate  (cytosol)

54. Diacylglycerol kinase (n-C16:1)
   1,2-Diacyl-sn-glycerol (dihexadec-9-enoyl, n-C16:1) + ATP => ADP + H+ + 1,2-dihexadec-9-enoyl-sn-glycerol 3-phosphate  (cytosol)
   Genes: WP_082025810.1

55. Acylphosphatase (C16:1)
   H2O + Hexadecanoyl-phosphate (n-C16:1) => 2 H+ + Hexadecenoate (n-C16:1) + Phosphate  (cytosol)
   Genes: WP_082025795.1

56. Acyl-(acyl carrier protein):phosphate acyltransferase (C18:0)
   H+ + Octadecanoyl-ACP (n-C18:0ACP) + Phosphate => Acyl carrier protein + Octadecanoyl-phosphate (n-C18:0)  (cytosol)
   Genes: WP_045366964.1 or (WP_045366964.1 and WP_045367288.1)

57. Acyl-phosphate:glycerol-3-phosphate acyltransferase (C18:0)
   Glycerol 3-phosphate + Octadecanoyl-phosphate (n-C18:0) => 1-octadecanoyl-sn-glycerol 3-phosphate + H+ + Phosphate  (cytosol)
   Genes: WP_045369978.1

58. 1-octadecanoyl-sn-glycerol 3-phosphate O-acyltransferase (n-C18:0), EC 2.3.1.51
   1-octadecanoyl-sn-glycerol 3-phosphate + Octadecanoyl-ACP (n-C18:0ACP) => Acyl carrier protein + 1,2-dioctadecanoyl-sn-glycerol 3-phosphate  (cytosol)
   Genes: WP_045363229.1

59. CDP-diacylglycerol synthetase (n-C18:0), EC 2.7.7.41
   CTP + H+ + 1,2-dioctadecanoyl-sn-glycerol 3-phosphate => CDP-1,2-dioctadecanoylglycerol + Diphosphate  (cytosol)
   Genes: WP_045369094.1 or WP_082025791.1

60. Phosphatidylglycerol synthase (n-C18:0), EC 2.7.8.5
   CDP-1,2-dioctadecanoylglycerol + Glycerol 3-phosphate => CMP + H+ + Phosphatidylglycerophosphate (dioctadecanoyl, n-C18:0)  (cytosol)
   Genes: WP_082025632.1 or WP_082025663.1

61. Phosphatidylglycerol phosphate phosphatase (n-C18:0), EC 3.1.3.27
   H2O + Phosphatidylglycerophosphate (dioctadecanoyl, n-C18:0) => Phosphatidylglycerol (dioctadecanoyl, n-C18:0) + Phosphate  (cytosol)

62. Phosphatidylserine syntase (n-C18:0), EC 2.7.8.8
   CDP-1,2-dioctadecanoylglycerol + L-Serine => CMP + H+ + Phosphatidylserine (dioctadecanoyl, n-C18:0)  (cytosol)
   Genes: WP_082025637.1

63. Phosphatidylserine decarboxylase (n-C18:0), EC 4.1.1.65
   H+ + Phosphatidylserine (dioctadecanoyl, n-C18:0) => CO2 + Phosphatidylethanolamine (dioctadecanoyl, n-C18:0)  (cytosol)
   Genes: WP_045367853.1

64. Phosphatidate phosphatase (n-C18:0)
   H2O + 1,2-dioctadecanoyl-sn-glycerol 3-phosphate => 1,2-Diacyl-sn-glycerol (dioctadecanoyl, n-C18:0) + Phosphate  (cytosol)

65. Diacylglycerol kinase (n-C18:0)
   1,2-Diacyl-sn-glycerol (dioctadecanoyl, n-C18:0) + ATP => ADP + H+ + 1,2-dioctadecanoyl-sn-glycerol 3-phosphate  (cytosol)
   Genes: WP_082025810.1

66. Acylphosphatase (C18:0)
   H2O + Octadecanoyl-phosphate (n-C18:0) => 2 H+ + Octadecanoate (n-C18:0) + Phosphate  (cytosol)
   Genes: WP_082025795.1

67. Acyl-(acyl carrier protein):phosphate acyltransferase (C18:1)
   H+ + Cis-octadec-11-enoyl-[acyl-carrier protein] (n-C18:1) + Phosphate => Acyl carrier protein + Octadecanoyl-phosphate (n-C18:1)  (cytosol)
   Genes: WP_045366964.1 or (WP_045366964.1 and WP_045367288.1)

68. Acyl-phosphate:glycerol-3-phosphate acyltransferase (C18:1)
   Glycerol 3-phosphate + Octadecanoyl-phosphate (n-C18:1) => 1-octadec-11-enoyl-sn-glycerol 3-phosphate + H+ + Phosphate  (cytosol)
   Genes: WP_045369978.1

69. 1-octadec-7-enoyl-sn-glycerol 3-phosphate O-acyltransferase (n-C18:1), EC 2.3.1.51
   1-octadec-11-enoyl-sn-glycerol 3-phosphate + Cis-octadec-11-enoyl-[acyl-carrier protein] (n-C18:1) => Acyl carrier protein + 1,2-dioctadec-11-enoyl-sn-glycerol 3-phosphate  (cytosol)
   Genes: WP_045363229.1

70. CDP-diacylglycerol synthetase (n-C18:1), EC 2.7.7.41
   CTP + H+ + 1,2-dioctadec-11-enoyl-sn-glycerol 3-phosphate => CDP-1,2-dioctadec-11-enoylglycerol + Diphosphate  (cytosol)
   Genes: WP_045369094.1 or WP_082025791.1

71. Phosphatidylglycerol synthase (n-C18:1), EC 2.7.8.5
   CDP-1,2-dioctadec-11-enoylglycerol + Glycerol 3-phosphate => CMP + H+ + Phosphatidylglycerophosphate (dioctadec-11-enoyl, n-C18:1)  (cytosol)
   Genes: WP_082025632.1 or WP_082025663.1

72. Phosphatidylglycerol phosphate phosphatase (n-C18:1), EC 3.1.3.27
   H2O + Phosphatidylglycerophosphate (dioctadec-11-enoyl, n-C18:1) => Phosphatidylglycerol (dioctadec-11-enoyl, n-C18:1) + Phosphate  (cytosol)

73. Phosphatidylserine syntase (n-C18:1), EC 2.7.8.8
   CDP-1,2-dioctadec-11-enoylglycerol + L-Serine => CMP + H+ + Phosphatidylserine (dioctadec-11-enoyl, n-C18:1)  (cytosol)

74. Phosphatidylserine decarboxylase (n-C18:1), EC 4.1.1.65
   H+ + Phosphatidylserine (dioctadec-11-enoyl, n-C18:1) => CO2 + Phosphatidylethanolamine (dioctadec-11-enoyl, n-C18:1)  (cytosol)
   Genes: WP_045367853.1

75. Phosphatidate phosphatase (n-C18:1)
   H2O + 1,2-dioctadec-11-enoyl-sn-glycerol 3-phosphate => 1,2-Diacyl-sn-glycerol (dioctadec-11-enoyl, n-C18:1) + Phosphate  (cytosol)

76. Diacylglycerol kinase (n-C18:1)
   1,2-Diacyl-sn-glycerol (dioctadec-11-enoyl, n-C18:1) + ATP => ADP + H+ + 1,2-dioctadec-11-enoyl-sn-glycerol 3-phosphate  (cytosol)
   Genes: WP_082025810.1

77. Acylphosphatase (C18:1)
   H2O + Octadecanoyl-phosphate (n-C18:1) => 2 H+ + Octadecenoate (n-C18:1) + Phosphate  (cytosol)
   Genes: WP_082025795.1

78. Glycerophosphodiester phosphodiesterase (Glycerophosphoglycerol), EC 3.1.4.46
   Glycerophosphoglycerol + H2O => Glycerol + Glycerol 3-phosphate + H+  (cytosol)
   Genes: WP_045367785.1

79. Glycerol-3-phosphate dehydrogenase (NAD), EC 1.1.1.94
   Glycerol 3-phosphate + Nicotinamide adenine dinucleotide <=> Dihydroxyacetone phosphate + H+ + Nicotinamide adenine dinucleotide - reduced  (cytosol)
   Genes: WP_045363613.1 or WP_045363920.1

80. Lysophospholipase L2 (2-acylglycerophosphotidate, n-C14:1), EC 3.1.1.5
   2-tetradec-7-enoyl-sn-glycerol 3-phosphate + H2O => Glycerol 3-phosphate + 2 H+ + Tetradecenoate (n-C14:1)  (cytosol)
   Genes: WP_045368738.1

81. Lysophospholipase L2 (2-acylglycerophosphotidate, n-C16:1)
   2-hexadec-9-enoyl-sn-glycerol 3-phosphate + H2O => Glycerol 3-phosphate + 2 H+ + Hexadecenoate (n-C16:1)  (cytosol)
   Genes: WP_045368738.1

82. Lysophospholipase L2 (2-acylglycerophosphoethanolamine, n-C14:1)
   2-Acyl-sn-glycero-3-phosphoethanolamine (n-C14:1) + H2O => Sn-Glycero-3-phosphoethanolamine + H+ + Tetradecenoate (n-C14:1)  (cytosol)
   Genes: WP_045368738.1

83. Glycerophosphodiester phosphodiesterase (Glycerophosphoethanolamine), EC 3.1.4.46
   Sn-Glycero-3-phosphoethanolamine + H2O => Ethanolamine + Glycerol 3-phosphate + H+  (cytosol)
   Genes: WP_045367785.1

84. Lysophospholipase L2 (2-acylglycerophosphoethanolamine, n-C16:0), EC 3.1.1.5
   2-Acyl-sn-glycero-3-phosphoethanolamine (n-C16:0) + H2O => Sn-Glycero-3-phosphoethanolamine + H+ + Hexadecanoate (n-C16:0)  (cytosol)
   Genes: WP_045368738.1

85. Lysophospholipase L2 (2-acylglycerophosphoethanolamine, n-C16:1)
   2-Acyl-sn-glycero-3-phosphoethanolamine (n-C16:1) + H2O => Sn-Glycero-3-phosphoethanolamine + H+ + Hexadecenoate (n-C16:1)  (cytosol)
   Genes: WP_045368738.1

86. Lysophospholipase L2 (2-acylglycerophosphoethanolamine, n-C18:0), EC 3.1.1.5
   2-Acyl-sn-glycero-3-phosphoethanolamine (n-C18:0) + H2O => Sn-Glycero-3-phosphoethanolamine + H+ + Octadecanoate (n-C18:0)  (cytosol)
   Genes: WP_045368738.1

87. Phosphatidylglycerol phosphate phosphatase (periplasm, n-C14:0), EC 3.1.3.27
   H2O + Phosphatidylglycerophosphate (didodecanoyl, n-C12:0) => Phosphatidylglycerol (didodecanoyl, n-C12:0) + Phosphate  (periplasm)

88. Phospholipase A2 (phosphatidylglycerol, n-C12:0) (periplasm)
   H2O + Phosphatidylglycerol (didodecanoyl, n-C12:0) => 1-Acyl-sn-glycero-3-phosphoglycerol (n-C12:0) + Dodecanoate (n-C12:0) + H+  (periplasm)

89. Lysophospholipase L1 (2-acylglycerophosphoglycerol, n-C12:0) (periplasm)
   1-Acyl-sn-glycero-3-phosphoglycerol (n-C12:0) + H2O => Dodecanoate (n-C12:0) + Glycerophosphoglycerol + H+  (periplasm)
   Genes: WP_082025360.1

90. Phosphatidylglycerol phosphate phosphatase (periplasm, n-C14:0)
   H2O + Phosphatidylglycerophosphate (ditetradecanoyl, n-C14:0) => Phosphatidylglycerol (ditetradecanoyl, n-C14:0) + Phosphate  (periplasm)

91. Phospholipase A2 (phosphatidylglycerol, n-C14:0) (periplasm)
   H2O + Phosphatidylglycerol (ditetradecanoyl, n-C14:0) => 1-Acyl-sn-glycero-3-phosphoglycerol (n-C14:0) + H+ + Tetradecanoate (n-C14:0)  (periplasm)

92. Lysophospholipase L1 (2-acylglycerophosphoglycerol, n-C14:0) (periplasm)
   1-Acyl-sn-glycero-3-phosphoglycerol (n-C14:0) + H2O => Glycerophosphoglycerol + H+ + Tetradecanoate (n-C14:0)  (periplasm)
   Genes: WP_082025360.1

93. Phosphatidylglycerol phosphate phosphatase (periplasm, n-C14:1)
   H2O + Phosphatidylglycerophosphate (ditetradec-7-enoyl, n-C14:1) => Phosphatidylglycerol (ditetradec-7-enoyl, n-C14:1) + Phosphate  (periplasm)

94. Phospholipase A2 (phosphatidylglycerol, n-C14:1) (periplasm)
   H2O + Phosphatidylglycerol (ditetradec-7-enoyl, n-C14:1) => 1-Acyl-sn-glycero-3-phosphoglycerol (n-C14:1) + H+ + Tetradecenoate (n-C14:1)  (periplasm)

95. Lysophospholipase L1 (2-acylglycerophosphoglycerol, n-C14:1) (periplasm)
   1-Acyl-sn-glycero-3-phosphoglycerol (n-C14:1) + H2O => Glycerophosphoglycerol + H+ + Tetradecenoate (n-C14:1)  (periplasm)
   Genes: WP_082025360.1

96. Phosphatidylglycerol phosphate phosphatase (periplasm, n-C16:0), EC 3.1.3.27
   H2O + Phosphatidylglycerophosphate (dihexadecanoyl, n-C16:0) => Phosphatidylglycerol (dihexadecanoyl, n-C16:0) + Phosphate  (periplasm)

97. Phospholipase A2 (phosphatidylglycerol, n-C16:0) (periplasm)
   H2O + Phosphatidylglycerol (dihexadecanoyl, n-C16:0) => 1-Acyl-sn-glycero-3-phosphoglycerol (n-C16:0) + H+ + Hexadecanoate (n-C16:0)  (periplasm)

98. Lysophospholipase L1 (2-acylglycerophosphoglycerol, n-C16:0) (periplasm)
   1-Acyl-sn-glycero-3-phosphoglycerol (n-C16:0) + H2O => Glycerophosphoglycerol + H+ + Hexadecanoate (n-C16:0)  (periplasm)
   Genes: WP_082025360.1

99. Phosphatidylglycerol phosphate phosphatase (periplasm, n-C16:1), EC 3.1.3.27
   H2O + Phosphatidylglycerophosphate (dihexadec-9-enoyl, n-C16:1) => Phosphatidylglycerol (dihexadec-9-enoyl, n-C16:1) + Phosphate  (periplasm)

100. Phospholipase A2 (phosphatidylglycerol, n-C16:1) (periplasm)
   H2O + Phosphatidylglycerol (dihexadec-9-enoyl, n-C16:1) => 1-Acyl-sn-glycero-3-phosphoglycerol (n-C16:1) + H+ + Hexadecenoate (n-C16:1)  (periplasm)

101. Lysophospholipase L1 (2-acylglycerophosphoglycerol, n-C16:1) (periplasm)
   1-Acyl-sn-glycero-3-phosphoglycerol (n-C16:1) + H2O => Glycerophosphoglycerol + H+ + Hexadecenoate (n-C16:1)  (periplasm)
   Genes: WP_082025360.1

102. Phosphatidylglycerol phosphate phosphatase (periplasm, n-C18:0), EC 3.1.3.27
   H2O + Phosphatidylglycerophosphate (dioctadecanoyl, n-C18:0) => Phosphatidylglycerol (dioctadecanoyl, n-C18:0) + Phosphate  (periplasm)

103. Phospholipase A2 (phosphatidylglycerol, n-C18:0) (periplasm)
   H2O + Phosphatidylglycerol (dioctadecanoyl, n-C18:0) => 1-Acyl-sn-glycero-3-phosphoglycerol (n-C18:0) + H+ + Octadecanoate (n-C18:0)  (periplasm)

104. Lysophospholipase L1 (2-acylglycerophosphoglycerol, n-C18:0) (periplasm)
   1-Acyl-sn-glycero-3-phosphoglycerol (n-C18:0) + H2O => Glycerophosphoglycerol + H+ + Octadecanoate (n-C18:0)  (periplasm)
   Genes: WP_082025360.1

105. Phosphatidylglycerol phosphate phosphatase (periplasm, n-C18:1), EC 3.1.3.27
   H2O + Phosphatidylglycerophosphate (dioctadec-11-enoyl, n-C18:1) => Phosphatidylglycerol (dioctadec-11-enoyl, n-C18:1) + Phosphate  (periplasm)

106. Phospholipase A2 (phosphatidylglycerol, n-C18:1) (periplasm)
   H2O + Phosphatidylglycerol (dioctadec-11-enoyl, n-C18:1) => 1-Acyl-sn-glycero-3-phosphoglycerol (n-C18:1) + H+ + Octadecenoate (n-C18:1)  (periplasm)

107. Lysophospholipase L1 (2-acylglycerophosphoglycerol, n-C18:1) (periplasm)
   1-Acyl-sn-glycero-3-phosphoglycerol (n-C18:1) + H2O => Glycerophosphoglycerol + H+ + Octadecenoate (n-C18:1)  (periplasm)
   Genes: WP_082025360.1

108. Phospholipase A1 (phosphatidate, n-C14:1) (periplasm), EC 3.1.1.32
   H2O + 1,2-ditetradec-7-enoyl-sn-glycerol 3-phosphate => 2-tetradec-7-enoyl-sn-glycerol 3-phosphate + Tetradecenoate (n-C14:1)  (periplasm)

109. Phospholipase A1 (phosphatidate, n-C16:1) (periplasm)
   H2O + 1,2-dihexadec-9-enoyl-sn-glycerol 3-phosphate => 2-hexadec-9-enoyl-sn-glycerol 3-phosphate + Hexadecenoate (n-C16:1)  (periplasm)

110. Phospholipase A1 (phosphatidylethanolamine, n-C14:1) (periplasm)
   H2O + Phosphatidylethanolamine (ditetradec-7-enoyl, n-C14:1) => 2-Acyl-sn-glycero-3-phosphoethanolamine (n-C14:1) + H+ + Tetradecenoate (n-C14:1)  (periplasm)

111. Phospholipase A1 (phosphatidylethanolamine, n-C16:0) (periplasm), EC 3.1.1.32
   H2O + Phosphatidylethanolamine (dihexadecanoyl, n-C16:0) => 2-Acyl-sn-glycero-3-phosphoethanolamine (n-C16:0) + H+ + Hexadecanoate (n-C16:0)  (periplasm)

112. Phospholipase A1 (phosphatidylethanolamine, n-C16:1) (periplasm)
   H2O + Phosphatidylethanolamine (dihexadec-9enoyl, n-C16:1) => 2-Acyl-sn-glycero-3-phosphoethanolamine (n-C16:1) + H+ + Hexadecenoate (n-C16:1)  (periplasm)

113. Phospholipase A1 (phosphatidylethanolamine, n-C18:0) (periplasm), EC 3.1.1.32
   H2O + Phosphatidylethanolamine (dioctadecanoyl, n-C18:0) => 2-Acyl-sn-glycero-3-phosphoethanolamine (n-C18:0) + H+ + Octadecanoate (n-C18:0)  (periplasm)

114. Phospholipase A2 (phosphatidate, n-C12:0) (periplasm), EC 3.1.1.4
   H2O + 1,2-didodecanoyl-sn-glycerol 3-phosphate => 1-dodecanoyl-sn-glycerol 3-phosphate + Dodecanoate (n-C12:0) + H+  (periplasm)

115. Lysophospholipase L1 (2-acylglycerophosphotidate, n-C12:0) (periplasm), EC 3.1.1.5
   1-dodecanoyl-sn-glycerol 3-phosphate + H2O => Dodecanoate (n-C12:0) + Glycerol 3-phosphate + H+  (periplasm)
   Genes: WP_082025360.1

116. Phospholipase A2 (phosphatidate, n-C14:0) (periplasm), EC 3.1.1.4
   H2O + 1,2-ditetradecanoyl-sn-glycerol 3-phosphate => 1-tetradecanoyl-sn-glycerol 3-phosphate + H+ + Tetradecanoate (n-C14:0)  (periplasm)

117. Lysophospholipase L1 (2-acylglycerophosphotidate, n-C14:0) (periplasm), EC 3.1.1.5
   1-tetradecanoyl-sn-glycerol 3-phosphate + H2O => Glycerol 3-phosphate + H+ + Tetradecanoate (n-C14:0)  (periplasm)
   Genes: WP_082025360.1

118. Phospholipase A2 (phosphatidate, n-C16:0) (periplasm), EC 3.1.1.4
   H2O + 1,2-dihexadecanoyl-sn-glycerol 3-phosphate => 1-hexadecanoyl-sn-glycerol 3-phosphate + H+ + Hexadecanoate (n-C16:0)  (periplasm)

119. Lysophospholipase L1 (2-acylglycerophosphotidate, n-C16:0) (periplasm), EC 3.1.1.5
   1-hexadecanoyl-sn-glycerol 3-phosphate + H2O => Glycerol 3-phosphate + H+ + Hexadecanoate (n-C16:0)  (periplasm)
   Genes: WP_082025360.1

120. Phospholipase A2 (phosphatidate, n-C18:0) (periplasm), EC 3.1.1.4
   H2O + 1,2-dioctadecanoyl-sn-glycerol 3-phosphate => 1-octadecanoyl-sn-glycerol 3-phosphate + H+ + Octadecanoate (n-C18:0)  (periplasm)

121. Lysophospholipase L1 (2-acylglycerophosphotidate, n-C18:0) (periplasm), EC 3.1.1.5
   1-octadecanoyl-sn-glycerol 3-phosphate + H2O => Glycerol 3-phosphate + H+ + Octadecanoate (n-C18:0)  (periplasm)
   Genes: WP_082025360.1

122. Phospholipase A2 (phosphatidate, n-C18:1) (periplasm)
   H2O + 1,2-dioctadec-11-enoyl-sn-glycerol 3-phosphate => 1-octadec-11-enoyl-sn-glycerol 3-phosphate + H+ + Octadecenoate (n-C18:1)  (periplasm)

123. Lysophospholipase L1 (2-acylglycerophosphotidate, n-C18:1) (periplasm)
   1-octadec-11-enoyl-sn-glycerol 3-phosphate + H2O => Glycerol 3-phosphate + H+ + Octadecenoate (n-C18:1)  (periplasm)
   Genes: WP_082025360.1

124. Phospholipase A2 (phosphatidylethanolamine, n-C12:0) (periplasm)
   H2O + Phosphatidylethanolamine (didodecanoyl, n-C12:0) => 1-Acyl-sn-glycero-3-phosphoethanolamine (n-C12:0) + Dodecanoate (n-C12:0) + H+  (periplasm)

125. Lysophospholipase L1 (2-acylglycerophosphoethanolamine, n-C12:0) (periplasm)
   1-Acyl-sn-glycero-3-phosphoethanolamine (n-C12:0) + H2O => Dodecanoate (n-C12:0) + Sn-Glycero-3-phosphoethanolamine + H+  (periplasm)
   Genes: WP_082025360.1

126. Phospholipase A2 (phosphatidylethanolamine, n-C14:0) (periplasm)
   H2O + Phosphatidylethanolamine (ditetradecanoyl, n-C14:0) => 1-Acyl-sn-glycero-3-phosphoethanolamine (n-C14:0) + H+ + Tetradecanoate (n-C14:0)  (periplasm)

127. Lysophospholipase L1 (2-acylglycerophosphoethanolamine, n-C14:0) (periplasm)
   1-Acyl-sn-glycero-3-phosphoethanolamine (n-C14:0) + H2O => Sn-Glycero-3-phosphoethanolamine + H+ + Tetradecanoate (n-C14:0)  (periplasm)
   Genes: WP_082025360.1

128. Phospholipase A2 (phosphatidylethanolamine, n-C18:1) (periplasm)
   H2O + Phosphatidylethanolamine (dioctadec-11-enoyl, n-C18:1) => 1-Acyl-sn-glycero-3-phosphoethanolamine (n-C18:1) + H+ + Octadecenoate (n-C18:1)  (periplasm)

129. Lysophospholipase L1 (2-acylglycerophosphoethanolamine, n-C18:1) (periplasm)
   1-Acyl-sn-glycero-3-phosphoethanolamine (n-C18:1) + H2O => Sn-Glycero-3-phosphoethanolamine + H+ + Octadecenoate (n-C18:1)  (periplasm)
   Genes: WP_082025360.1

Subsystem: Glycerophospholipid metabolism